AGORA2 Bifidobacterium adolescentis ERR2221322: Lysine metabolism
Organism: Bifidobacterium adolescentis ERR2221322
8 reactions and 5 genes.

1. dihydrodipicolinate synthase (DHDPS), EC 4.3.3.7
   L-Aspartate 4-semialdehyde + Pyruvate => 2,3-Dihydrodipicolinate + 2 Water + proton  (cytosol)
   MetaNetX MNXR1557

2. dihydrodipicolinate reductase (NADPH) (DHDPRy), EC 1.3.1.26
   2,3-Dihydrodipicolinate + proton + Nicotinamide adenine dinucleotide phosphate - reduced => Nicotinamide adenine dinucleotide phosphate + 2,3,4,5-Tetrahydrodipicolinate  (cytosol)
   MetaNetX MNXR1556

3. tetrahydrodipicolinate succinylase (THDPS), EC 2.3.1.117
   Water + Succinyl-CoA + 2,3,4,5-Tetrahydrodipicolinate => Coenzyme A + N-Succinyl-2-L-amino-6-oxoheptanedioate  (cytosol)
   Genes: ERR2221322.contigs.RAST.CDS.1339
   MetaNetX MNXR5036

4. succinyldiaminopimelate transaminase (SDPTA), EC 2.6.1.17
   2-Oxoglutarate + N-Succinyl-LL-2,6-diaminoheptanedioate <=> L-glutamate + N-Succinyl-2-L-amino-6-oxoheptanedioate  (cytosol)
   Genes: ERR2221322.contigs.RAST.CDS.807
   MetaNetX MNXR32377

5. L-2-Amino-6-oxopimelate conversion to 2,3,4,5-Tetrahydrodipicolinate (spontaneous) (L2A6ODs)
   L-2-Amino-6-oxopimelate => Water + proton + 2,3,4,5-Tetrahydrodipicolinate  (cytosol)
   MetaNetX MNXR15641

6. succinyl-diaminopimelate desuccinylase (SDPDS), EC 3.5.1.18
   Water + N-Succinyl-LL-2,6-diaminoheptanedioate => LL-2,6-Diaminoheptanedioate + Succinate  (cytosol)
   Genes: ERR2221322.contigs.RAST.CDS.1577
   MetaNetX MNXR4792

7. diaminopimelate epimerase (DAPE), EC 5.1.1.7
   LL-2,6-Diaminoheptanedioate <=> meso-2,6-Diaminoheptanedioate  (cytosol)
   Genes: ERR2221322.contigs.RAST.CDS.644
   MetaNetX MNXR1432

8. diaminopimelate decarboxylase (DAPDC), EC 4.1.1.20
   meso-2,6-Diaminoheptanedioate + proton => Carbon dioxide + L-lysine  (cytosol)
   Genes: ERR2221322.contigs.RAST.CDS.241
   MetaNetX MNXR1430

Genes: ERR2221322.contigs.RAST.CDS.241, ERR2221322.contigs.RAST.CDS.644, ERR2221322.contigs.RAST.CDS.1577, ERR2221322.contigs.RAST.CDS.807, ERR2221322.contigs.RAST.CDS.1339